MapMan bin: RNA processing > pre-mRNA splicing > spliceosome-associated non-snRNP factor activities > splicing factor (RSZ32/33)
Species: Carpinus fangiana
Database: MapMan bin assignment (PLAZA 5.0)
Identifier: 16.2.6.5
Parent bin: RNA processing > pre-mRNA splicing > spliceosome-associated non-snRNP factor activities

Genes assigned to this bin (2):
- Cfa001562
- Cfa017463
